Penicillin and cephalosporin biosynthesis - Peterkaempfera bronchialis
KEGG pathway stri00311
Organism: Peterkaempfera bronchialis (Prokaryotes > Bacteria > Actinomycetota > Peterkaempfera)
Derived from the reference map by orthology, which does not show that the pathway is active here.
Class: Metabolism > Biosynthesis of other secondary metabolites

Penicillins (Penams) and cephalosporins (cephems) are beta-lactam antibiotics containing 6-aminopenicillanate (6-APA) and 7-aminocephalosporanate (7-ACA) nuclei, respectively. 6-APA and 7-ACA are key intermediates for a variety of semisynthetic penicillin and cephalosporin derivatives. Penicillins are produced only by fungi, while cephalosporins (including cephamycins) are produced by fungi and bacteria. Both antibiotics are synthesized from L-2-aminoadipate, L-cysteine and L-valine through a common pathway. It starts with the condensation of these three amino acids by the non-ribosomal peptide synthetase to form the tripeptide delta-(L-2-aminoadipyl)-L-cysteinyl-D-valine (ACV). The linear ACV tripeptide is then converted to bicyclic isopenicillin N by isopenicillin N synthase, in which the beta-lactam ring is formed. Isopenicillin N is the branch point of penicillin and cephalosporin pathways.

## Reactions
- Cephalosporin C => Deacetylcephalosporin C. Cephalosporin C + H2O <=> Deacetylcephalosporin C + Acetate (R03062, EC 3.1.1.41). Catalysed by cephalosporin-C deacetylase: C7M71_004950, C7M71_002540.
- Penicillin => 6-Aminopenicillanate. Penicillin + H2O <=> Carboxylate + 6-Aminopenicillanate (R02170, EC 3.5.1.11). Catalysed by penicillin G amidase: C7M71_018500.
- Penicillin => Penicilloic acid. Penicillin + H2O <=> Penicilloic acid (R06363, EC 3.5.2.6). Catalysed by beta-lactamase class A: C7M71_001555, C7M71_013810.

## Other genes on the map
- C7M71_029780: peptidase C45 [K19200]
- C7M71_027550: peptidase C45 [K19200]
